RNA processing > organelle machinery > pre-RNA splicing > plastidial RNA splicing > basal splicing factor (WTF1)
Oryza sativa Japonica Group, MapMan bin assignment (MapMan store resource 541)

Identifier: 16.6.1.1.9
Parent bin: RNA processing > organelle machinery > pre-RNA splicing > plastidial RNA splicing

Genes assigned to this bin (1):
- LOC4339664 (protein WHAT'S THIS FACTOR 1 homolog, chloroplastic-like)
